Organism: Lentimicrobium saccharophilum. Proteins placed by automatic annotation (unreviewed entries).

Sub-pathway: heme O from protoheme
Step 1 of 1: heme o synthase (EC 2.5.1.141). Genes: ctaB (TBC1_11948, A0A0S7C1H5)
  heme b + (2E,6E)-farnesyl diphosphate + H2O = Fe(II)-heme o + diphosphate [RHEA:28070]

Pathway: heme O biosynthesis (porphyrin-containing compound metabolism) in Lentimicrobium saccharophilum.
